D-Glutamine and D-glutamate metabolism in unclassified Faecalibacterium (metagenomic species pangenome msp_0879)
Subsystem of Gut microbiome atlas model msp_0879, a genome-scale metabolic model of unclassified Faecalibacterium (metagenomic species pangenome msp_0879). It holds 3 reactions.
The model file names no subsystems; reactions are grouped by the subsystem or pathway that their identifiers have in BiGG, VMH, KEGG or MetaCyc, so a group may be only a fragment of its pathway.

1. L-Glutamate racemase, EC 5.1.1.3
   L-Glutamate <-> D-Glutamate  (cytosol)

2. UDP-N-acetylmuramoyl-L-alanine:D-glutamate ligase(ADP-forming), EC 6.3.2.9
   ATP + D-Glutamate + UDP-N-acetylmuramoyl-L-alanine -> ADP + Phosphate + H+ + UDP-N-acetylmuramoyl-L-alanyl-D-glutamate  (cytosol)

3. UDP-N-acetylmuramate:L-alanine ligase (ADP-forming), EC 6.3.2.8
   ATP + L-Alanine + UDP-MurNAc -> ADP + Phosphate + H+ + UDP-N-acetylmuramoyl-L-alanine  (cytosol)